Non-homologous end-joining - Caproicibacter fermentans
KEGG pathway cfem03450
Organism: Caproicibacter fermentans (Prokaryotes > Bacteria > Clostridia > Caproicibacter)
Derived from the reference map by orthology, which does not show that the pathway is active here.
Class: Genetic Information Processing > Replication and repair

Genes
  HCR03_07550: Ku protein [K10979]
  ligD (HCR03_13605): DNA ligase D [K01971; EC 6.5.1.1]
